Biosynthesis of various plant secondary metabolites - Comamonas testosteroni TK102
KEGG pathway ctes00999
Organism: Comamonas testosteroni TK102 (Prokaryotes > Bacteria > Betaproteobacteria > Comamonas)
Derived from the reference map by orthology, which does not show that the pathway is active here.
Only part of this genome's gene assignments is listed here.
Class: Metabolism > Biosynthesis of other secondary metabolites

## Reactions
  L-Methionine => S-Adenosyl-L-methionine. Orthophosphate + Diphosphate + S-Adenosyl-L-methionine <=> ATP + L-Methionine + H2O (R00177, EC 2.5.1.6). Catalysed by S-adenosylmethionine synthetase: O987_03565.
  3-Dehydroshikimate => 3,5-Dehydroshikimate. 3-Dehydroshikimate + NADP+ <=> 3,5-Dehydroshikimate + NADPH + H+ (R12885, EC 1.1.1.25). Catalysed by shikimate dehydrogenase: aroE (O987_24550).
